2609963.3 (emmamglass/ProbioticsAndWomensHealth): Biotin metabolism
Organism: Haemophilus seminalis
7 reactions and 9 genes.
The model file names no subsystems; reactions are grouped by the subsystem or pathway that their identifiers have in BiGG, VMH, KEGG or MetaCyc, so a group may be only a fragment of its pathway.
Identifiers like hhz:NCTC10839_00097 are KEGG genes, often of other species, which seem to stand in for this genome's matching genes.

1. Biotin:CoA ligase (AMP-forming), EC 6.2.1.11, 6.3.4.10, 6.3.4.11
   BIOT + ATP => Biotinyl-5-AMP + PPi  (cytosol)
   Genes: hhz:NCTC10839_00097

2. Biotinyl-5'-AMP:apo-[carboxylase] ligase (AMP-forming), EC 6.3.4.10, 6.3.4.11, 6.3.4.15
   Apo-[carboxylase] + Biotinyl-5-AMP <=> AMP + Holo-[carboxylase] + 2 H+  (cytosol)
   Genes: hhz:NCTC10839_00097

3. S-Adenosyl-L-Methionine:Malonyl-Coa O-Methyltransferase, EC 2.1.1.197
   S-Adenosyl-L-methionine + Malonyl-CoA <=> Malonyl-CoA methyl ester + S-Adenosyl-homocysteine  (cytosol)
   Genes: hay:C3V42_00655 or xor:XOC_2818

4. 6-Carboxyhexanoyl-Coa:L-Alanine C-Carboxyhexanoyltransferase (Decarboxylating), EC 2.3.1.47
   Pimeloyl-CoA + L-Alanine + H+ <=> 8-Amino-7-oxononanoate + CoA + CO2  (cytosol)
   Genes: hia:H733_1143

5. 7,8-diaminonanoate transaminase, EC 2.6.1.62
   8-Amino-7-oxononanoate + S-Adenosyl-L-methionine <=> 7-8-Diaminononanoate + S-Adenosyl-4-methylthio-2-oxobutanoate  (cytosol)
   Genes: hil:HICON_16240

6. 7,8-Diaminononanoate:carbon-dioxide cyclo-ligase, EC 6.3.3.3
   ATP + CO2 + 7-8-Diaminononanoate => Dethiobiotin + ADP + Phosphate + 3 H+  (cytosol)
   Genes: sgl:SG1466 or hay:C3V42_08425 or hay:C3V42_00650

7. Pimelyl-[Acyl-Carrier Protein] Methyl Ester Hydrolase, EC 3.1.1.85
   O-[S-(6-methoxycarbonylhexanoyl)pantetheine-4'-phosphoryl]-L-serine(1-) residue + H2O <=> 7-Hydroxy-7-oxoheptanoyl-[acyl-carrier protein] + Methanol  (cytosol)
   Genes: hay:C3V42_00660

Genes: hhz:NCTC10839_00097, hay:C3V42_00655, xor:XOC_2818, hil:HICON_16240, sgl:SG1466, hay:C3V42_08425, hay:C3V42_00650, hia:H733_1143, hay:C3V42_00660